# Peptidoglycan biosynthesis - Woronichinia naegeliana
KEGG pathway wna00550
Organism: Woronichinia naegeliana (Prokaryotes > Bacteria > Cyanobacteriota > Woronichinia)
Derived from the reference map by orthology, which does not show that the pathway is active here.
Only part of this genome's gene assignments is listed here.
Class: Metabolism > Glycan biosynthesis and metabolism

Peptidoglycan is a macromolecule made of long aminosugar strands cross-linked by short peptides. It forms the cell wall in bacteria surrounding the cytoplasmic membrane. The glycan strands are typically comprised of repeating N-acetylglucosamine (GlcNAc) and N-acetylmuramic acid (MurNAc) disaccharides. Each MurNAc is linked to a peptide of three to five amino acid residues. Disaccharide subunits are first assembled on the cytoplasmic side of the bacterial membrane on a polyisoprenoid anchor (lipid I and II). Polymerization of disaccharide subunits by transglycosylases and cross-linking of glycan strands by transpeptidases occur on the other side of the membrane. Bacterial cell wall biosynthesis inhibitors form a major class of antibiotics.

## Reactions
- UDP-N-acetyl-alpha-D-glucosamine => UDP-N-acetyl-3-(1-carboxyvinyl)-D-glucosamine. Phosphoenolpyruvate + UDP-N-acetyl-alpha-D-glucosamine <=> UDP-N-acetyl-3-(1-carboxyvinyl)-D-glucosamine + Orthophosphate (R00660, EC 2.5.1.7). Catalysed by UDP-N-acetylglucosamine 1-carboxyvinyltransferase: murA (KA717_14250), KA717_37175.
- UDP-N-acetyl-3-(1-carboxyvinyl)-D-glucosamine => UDP-N-acetylmuramate. UDP-N-acetylmuramate + NAD+ <=> UDP-N-acetyl-3-(1-carboxyvinyl)-D-glucosamine + NADH + H+ (R03191, EC 1.3.1.98). Catalysed by UDP-N-acetylmuramate dehydrogenase: murB (KA717_36075), murB (KA717_37170).
- UDP-N-acetylmuramate => UDP-N-acetylmuramoyl-L-alanine. ATP + UDP-N-acetylmuramate + L-Alanine <=> ADP + Orthophosphate + UDP-N-acetylmuramoyl-L-alanine (R03193, EC 6.3.2.8). Catalysed by UDP-N-acetylmuramate--alanine ligase: murC (KA717_36080).
- UDP-N-acetylmuramoyl-L-alanine => UDP-N-acetylmuramoyl-L-alanyl-D-glutamate. ATP + UDP-N-acetylmuramoyl-L-alanine + D-Glutamate <=> ADP + Orthophosphate + UDP-N-acetylmuramoyl-L-alanyl-D-glutamate (R02783, EC 6.3.2.9). Catalysed by UDP-N-acetylmuramoylalanine--D-glutamate ligase: murD (KA717_39360).
- UDP-N-acetylmuramoyl-L-alanyl-gamma-D-glutamyl-L-lysine + D-Alanyl-D-alanine => UDPMurNAc(oyl-L-Ala-D-gamma-Glu-L-Lys-D-Ala-D-Ala). ATP + UDP-N-acetylmuramoyl-L-alanyl-gamma-D-glutamyl-L-lysine + D-Alanyl-D-alanine <=> ADP + Orthophosphate + UDPMurNAc(oyl-L-Ala-D-gamma-Glu-L-Lys-D-Ala-D-Ala) (R04573, EC 6.3.2.10). Catalysed by UDP-N-acetylmuramoyl-tripeptide--D-alanyl-D-alanine ligase: KA717_18965.
- UDPMurNAc(oyl-L-Ala-D-gamma-Glu-L-Lys-D-Ala-D-Ala) + di-trans,poly-cis-Undecaprenyl phosphate => MurAc(oyl-L-Ala-D-gamma-Glu-L-Lys-D-Ala-D-Ala)-diphospho-undecaprenol. UDPMurNAc(oyl-L-Ala-D-gamma-Glu-L-Lys-D-Ala-D-Ala) + di-trans,poly-cis-Undecaprenyl phosphate <=> UMP + MurAc(oyl-L-Ala-D-gamma-Glu-L-Lys-D-Ala-D-Ala)-diphospho-undecaprenol (R05629, EC 2.7.8.13). Catalysed by phospho-N-acetylmuramoyl-pentapeptide-transferase: mraY (KA717_35325).
- MurAc(oyl-L-Ala-D-gamma-Glu-L-Lys-D-Ala-D-Ala)-diphospho-undecaprenol => Undecaprenyl-diphospho-N-acetylmuramoyl-(N-acetylglucosamine)-L-alanyl-gamma-D-glutamyl-L-lysyl-D-alanyl-D-alanine. MurAc(oyl-L-Ala-D-gamma-Glu-L-Lys-D-Ala-D-Ala)-diphospho-undecaprenol + UDP-N-acetyl-alpha-D-glucosamine <=> Undecaprenyl-diphospho-N-acetylmuramoyl-(N-acetylglucosamine)-L-alanyl-gamma-D-glutamyl-L-lysyl-D-alanyl-D-alanine + UDP (R05662, EC 2.4.1.227). Catalysed by UDP-N-acetylglucosamine--N-acetylmuramyl-(pentapeptide) pyrophosphoryl-undecaprenol N-acetylglucosamine transferase: murG (KA717_33590).
- Undecaprenyl-diphospho-N-acetylmuramoyl-(N-acetylglucosamine)-L-alanyl-gamma-D-glutamyl-L-lysyl-D-alanyl-D-alanine => Undecaprenyl-diphospho-N-acetylmuramoyl-(N-acetylglucosamine)-L-alanyl-D-isoglutaminyl-L-lysyl-D-alanyl-D-alanine. ATP + Undecaprenyl-diphospho-N-acetylmuramoyl-(N-acetylglucosamine)-L-alanyl-gamma-D-glutamyl-L-lysyl-D-alanyl-D-alanine + Ammonia <=> ADP + Orthophosphate + Undecaprenyl-diphospho-N-acetylmuramoyl-(N-acetylglucosamine)-L-alanyl-D-isoglutaminyl-L-lysyl-D-alanyl-D-alanine (R05030, EC 6.3.5.13). Catalysed by lipid II isoglutaminyl synthase (glutamine-hydrolysing): KA717_28450; lipid II isoglutaminyl synthase (glutamine-hydrolysing): KA717_14235.
- UDP-N-acetylmuramoyl-L-alanyl-D-glutamate => UDP-N-acetylmuramoyl-L-alanyl-gamma-D-glutamyl-meso-2,6-diaminopimelate. ATP + UDP-N-acetylmuramoyl-L-alanyl-D-glutamate + meso-2,6-Diaminoheptanedioate <=> ADP + Orthophosphate + UDP-N-acetylmuramoyl-L-alanyl-gamma-D-glutamyl-meso-2,6-diaminopimelate (R02788, EC 6.3.2.13). Catalysed by UDP-N-acetylmuramoyl-L-alanyl-D-glutamate--2,6-diaminopimelate ligase: KA717_14520.
- UDP-N-acetylmuramoyl-L-alanyl-gamma-D-glutamyl-meso-2,6-diaminopimelate + D-Alanyl-D-alanine => UDP-N-acetylmuramoyl-L-alanyl-D-glutamyl-6-carboxy-L-lysyl-D-alanyl-D-alanine. ATP + UDP-N-acetylmuramoyl-L-alanyl-gamma-D-glutamyl-meso-2,6-diaminopimelate + D-Alanyl-D-alanine <=> ADP + Orthophosphate + UDP-N-acetylmuramoyl-L-alanyl-D-glutamyl-6-carboxy-L-lysyl-D-alanyl-D-alanine (R04617, EC 6.3.2.10). Catalysed by UDP-N-acetylmuramoyl-tripeptide--D-alanyl-D-alanine ligase: KA717_18965.
- UDP-N-acetylmuramoyl-L-alanyl-D-glutamyl-6-carboxy-L-lysyl-D-alanyl-D-alanine + di-trans,poly-cis-Undecaprenyl phosphate => Undecaprenyl-diphospho-N-acetylmuramoyl-L-alanyl-D-glutamyl-meso-2,6-diaminopimeloyl-D-alanyl-D-alanine. UDP-N-acetylmuramoyl-L-alanyl-D-glutamyl-6-carboxy-L-lysyl-D-alanyl-D-alanine + di-trans,poly-cis-Undecaprenyl phosphate <=> UMP + Undecaprenyl-diphospho-N-acetylmuramoyl-L-alanyl-D-glutamyl-meso-2,6-diaminopimeloyl-D-alanyl-D-alanine (R05630, EC 2.7.8.13). Catalysed by phospho-N-acetylmuramoyl-pentapeptide-transferase: mraY.
- Undecaprenyl-diphospho-N-acetylmuramoyl-L-alanyl-D-glutamyl-meso-2,6-diaminopimeloyl-D-alanyl-D-alanine => Undecaprenyl-diphospho-N-acetylmuramoyl-(N-acetylglucosamine)-L-alanyl-D-glutamyl-meso-2,6-diaminopimeloyl-D-alanyl-D-alanine. Undecaprenyl-diphospho-N-acetylmuramoyl-L-alanyl-D-glutamyl-meso-2,6-diaminopimeloyl-D-alanyl-D-alanine + UDP-N-acetyl-alpha-D-glucosamine <=> Undecaprenyl-diphospho-N-acetylmuramoyl-(N-acetylglucosamine)-L-alanyl-D-glutamyl-meso-2,6-diaminopimeloyl-D-alanyl-D-alanine + UDP (R05032, EC 2.4.1.227). Catalysed by UDP-N-acetylglucosamine--N-acetylmuramyl-(pentapeptide) pyrophosphoryl-undecaprenol N-acetylglucosamine transferase: murG.
- UDP-N-acetyl-3-(1-carboxyvinyl)-D-glucosamine => UDP-N-acetylmuramate. UDP-N-acetylmuramate + NADP+ <=> UDP-N-acetyl-3-(1-carboxyvinyl)-D-glucosamine + NADPH + H+ (R03192, EC 1.3.1.98). Catalysed by UDP-N-acetylmuramate dehydrogenase: murB.
- D-Alanine <=> D-Alanyl-D-alanine. ATP + 2 D-Alanine <=> ADP + Orthophosphate + D-Alanyl-D-alanine (R01150, EC 6.3.2.4). Catalysed by D-alanine-D-alanine ligase: KA717_06060.
- trans,trans-Farnesyl diphosphate => di-trans,poly-cis-Undecaprenyl diphosphate. trans,trans-Farnesyl diphosphate + 8 Isopentenyl diphosphate <=> di-trans,poly-cis-Undecaprenyl diphosphate + 8 Diphosphate (R06447, EC 2.5.1.31). Catalysed by undecaprenyl diphosphate synthase: uppS (KA717_21985).
- di-trans,poly-cis-Undecaprenyl diphosphate => di-trans,poly-cis-Undecaprenyl phosphate. di-trans,poly-cis-Undecaprenyl diphosphate + H2O <=> di-trans,poly-cis-Undecaprenyl phosphate + Orthophosphate (R05627, EC 3.6.1.27). Catalysed by undecaprenyl-diphosphatase: KA717_36360.

## Other genes on the map
- KA717_26005: penicillin-binding protein 2 [K03587; EC 3.4.16.4]
- KA717_11580: FtsW/RodA/SpoVE family cell cycle protein [K03588; EC 2.4.99.28]
- KA717_35665: penicillin-binding protein 1A [K05366; EC 2.4.99.28, 3.4.16.4]
- KA717_02660: hypothetical protein [K05367; EC 2.4.99.28]
- KA717_02670: transglycosylase domain-containing protein [K05367; EC 2.4.99.28]
- dacB (KA717_28515): D-alanyl-D-alanine carboxypeptidase/D-alanyl-D-alanine-endopeptidase [K07259; EC 3.4.16.4, 3.4.21.-]
- dacB (KA717_34370): D-alanyl-D-alanine carboxypeptidase/D-alanyl-D-alanine-endopeptidase [K07259; EC 3.4.16.4, 3.4.21.-]
- KA717_15140: D-alanyl-D-alanine carboxypeptidase family protein [K07260; EC 3.4.17.14]
